Solute transport > carrier-mediated transport > APC superfamily > AAAP family > amino acid transporter (AAP)
Citrus clementina, MapMan bin assignment (PLAZA 5.0)

Identifier: 24.2.3.4.1
Parent bin: Solute transport > carrier-mediated transport > APC superfamily > AAAP family

Genes assigned to this bin (10):
- LOC18041108 (amino acid permease 6)
- LOC18035676 (amino acid permease 4)
- Ciclev10028692m.g
- LOC18041578 (amino acid permease 3)
- LOC18055230 (probable amino acid permease 7)
- LOC18041665 (amino acid permease 2)
- LOC18055024 (amino acid permease 8)
- LOC18055061 (amino acid permease 8)
- LOC18049367 (amino acid permease 8)
- LOC18055229 (probable amino acid permease 7)
